One subsystem of Plantibacter_sp__Leaf1_SEED_model (roschlec/phdproject), a genome-scale metabolic model of Plantibacter sp. Leaf1: 4 reactions and 4 genes.
The model file names no subsystems; reactions are grouped by the subsystem or pathway that their identifiers have in BiGG, VMH, KEGG or MetaCyc, so a group may be only a fragment of its pathway.

1. 3alpha 7alpha 12alpha trihydroxy 5beta cholanoyl CoA propanoyl CoA C acyltransferase, EC 2.3.1.176
   Propionyl-CoA + Choloyl-CoA ⇌ CoA + 3alpha,7alpha,12alpha-Trihydroxy-5beta-24-oxocholestanoyl-CoA  (cytosol_0)
   Genes: fig|1735669.4.peg.2836

2. 3alpha 7alpha 12alpha 24 tetrahydroxy 5beta cholestanoyl CoA NAD plus oxidoreductase, EC 1.1.1.35
   NAD + 3alpha,7alpha,12alpha,24-Tetrahydroxy-5beta-cholestanoyl-CoA ⇌ NADH + H+ + 3alpha,7alpha,12alpha-Trihydroxy-5beta-24-oxocholestanoyl-CoA  (cytosol_0)
   Genes: fig|1735669.4.peg.1573 or fig|1735669.4.peg.3545 or fig|1735669.4.peg.176

3. 3alpha 7alpha 24 trihydroxy 5beta cholestanoyl CoA NAD plus oxidoreductase, EC 1.1.1.35
   NAD + 3alpha,7alpha,24-Trihydroxy-5beta-cholestanoyl-CoA ⇌ NADH + H+ + 3alpha,7alpha-Dihydroxy-5beta-24-oxocholestanoyl-CoA  (cytosol_0)
   Genes: fig|1735669.4.peg.1573 or fig|1735669.4.peg.176 or fig|1735669.4.peg.3545

4. Propanoyl-CoA:acetyl-CoA C-acyltransferase, EC 2.3.1.176
   Propionyl-CoA + Chenodeoxycholoyl-CoA ⇌ CoA + 3alpha,7alpha-Dihydroxy-5beta-24-oxocholestanoyl-CoA  (cytosol_0)
   Genes: fig|1735669.4.peg.2836

Subsystem: Primary bile acid biosynthesis